Lipoprotein biosynthesis (signal peptide cleavage) in Nesterenkonia salmonea

Class: Protein modification. Proteins placed by automatic annotation (unreviewed entries).

Other members. Genes: lspA (FEF26_05135, A0A5R9BCR7)
